Organism: Candidatus Viadribacter manganicus. Proteins placed by automatic annotation (unreviewed entries).

Sub-pathway: XMP from IMP
Step 1 of 1: IMP dehydrogenase (EC 1.1.1.205). Genes: guaB (ATE48_02330, A0A1B1AMZ1)
  IMP + NAD(+) + H2O = XMP + NADH + H(+) [RHEA:11708]

Pathway: XMP biosynthesis via de novo pathway (purine metabolism) in Candidatus Viadribacter manganicus.
